# beta-Lactam resistance - Saccharophagus degradans
KEGG pathway sde01501
Organism: Saccharophagus degradans (Prokaryotes > Bacteria > other Gammaproteobacteria > Saccharophagus)
Derived from the reference map by orthology, which does not show that the pathway is active here.
Class: Human Diseases > Drug resistance: antimicrobial

## Interactions and regulation (reference wiring, genes placed by orthology)
- Key: -> activation, -| inhibition, => induced expression, =| repressed expression, --- binding, -+- dissociation, ..> indirect effect, -/- lost interaction, ... state change.
- beta-Lactam antibiotics -| Sde_2692 [mrcA]; Sde_3341 [mrdA]; Sde_0842 [ftsI]; the complex of Sde_1118 [acrB] + Sde_1119 [acrA] + Sde_0366 [tolC]/Sde_2449 [oprM]
- beta-Lactam antibiotics -> Sde_0879 [ampG]; Sde_2027 [oppA] group (Sde_2027 [oppA], Sde_2028 [oppA], Sde_2029 [oppB], Sde_2030 [oppC], Sde_2031 [oppF]) (indirect effect)
- beta-Lactam antibiotics -> Sde_2615 [blaR1]
- Sde_2615 [blaR1] -| Sde_2616 [blaI]
- Sde_2027 [oppA] group -> hex3C (indirect effect)
- hex3C -| Sde_2616 [blaI] (indirect effect)
- Sde_0879 [ampG] -> hex3C (indirect effect)

## Genes
- Sde_0879: major facilitator superfamily MFS_1 [K08218]
- hex3C (Sde_1790): beta-N-acetylhexosaminidase. Glycosyl Hydrolase family 3 [K01207; EC 3.2.1.52]
- Sde_2027: extracellular solute-binding protein, family 5 [K15580]
- Sde_2028: extracellular solute-binding protein, family 5 [K15580]
- Sde_2029: binding-protein-dependent transport systems inner membrane component [K15581]
- Sde_2030: binding-protein-dependent transport systems inner membrane component [K15582]
- Sde_2031: ABC transporter related [K10823, K15583]
- Sde_2615: TonB-like protein [K02172]
- Sde_2616: transcriptional repressor, CopY family [K02171]
- Sde_0331: protein of unknown function UPF0027 [K18148]
- Sde_1119: secretion protein HlyD [K03585]
- Sde_1118: acriflavin resistance protein [K18138]
- Sde_2449: outer membrane efflux protein [K18139]
- Sde_0366: Type I secretion outer membrane protein, TolC [K12340]
- Sde_2692: putative bifunctional family GT51 b-glycosyltransferase/PBP transpeptidase [K05366; EC 2.4.99.28, 3.4.16.4]
- Sde_3341: PAS/PAC sensor signal transduction histidine kinase / peptidoglycan glycosyltransferase [K05515; EC 3.4.16.4]
- Sde_0842: peptidoglycan synthetase FtsI [K03587; EC 3.4.16.4]
